Organism: Spirodela polyrhiza
Source: MapMan bin assignment (MapMan store resource 545)

Genes assigned to this bin (1):
- spipo5g0027600

MapMan bin: Lipid metabolism > lipid-A biosynthesis > lipid-A-disaccharide synthase (LpxB)
Identifier: 5.6.4
Parent bin: Lipid metabolism > lipid-A biosynthesis
